IMP biosynthesis via de novo pathway in Roseospira marina

Class: Purine metabolism. Proteins placed by automatic annotation (unreviewed entries).

Sub-pathway: IMP from 5-formamido-1-(5-phospho-D-ribosyl)imidazole-4-carboxamide
Step 1 of 1: IMP cyclohydrolase (EC 3.5.4.10); phosphoribosylaminoimidazolecarboxamide formyltransferase (EC 2.1.2.3). Genes: purH (F1188_08810, A0A5M6IBT7)
  IMP + H2O = 5-formamido-1-(5-phospho-D-ribosyl)imidazole-4-carboxamide [RHEA:18445]
  (6R)-10-formyltetrahydrofolate + 5-amino-1-(5-phospho-beta-D-ribosyl)imidazole-4-carboxamide = 5-formamido-1-(5-phospho-D-ribosyl)imidazole-4-carboxamide + (6S)-5,6,7,8-tetrahydrofolate [RHEA:22192]

Sub-pathway: N(1)-(5-phospho-D-ribosyl)glycinamide from 5-phospho-alpha-D-ribose 1-diphosphate
Step 1 of 2: amidophosphoribosyltransferase (EC 2.4.2.14). Genes: purF (F1188_19755, A0A5M6I5H6)
  5-phospho-beta-D-ribosylamine + L-glutamate + diphosphate = 5-phospho-alpha-D-ribose 1-diphosphate + L-glutamine + H2O [RHEA:14905]
Step 2 of 2: phosphoribosylamine--glycine ligase (EC 6.3.4.13). Genes: purD (F1188_12440, A0A5M6IBU4)
  5-phospho-beta-D-ribosylamine + glycine + ATP = N(1)-(5-phospho-beta-D-ribosyl)glycinamide + ADP + phosphate + H(+) [RHEA:17453]

Sub-pathway: N(2)-formyl-N(1)-(5-phospho-D-ribosyl)glycinamide from N(1)-(5-phospho-D-ribosyl)glycinamide (10-formyl THF route)
Step 1 of 1: phosphoribosylglycinamide formyltransferase 1 (EC 2.1.2.2). Genes: purN (F1188_14265, A0A5M6I936)
  N(1)-(5-phospho-beta-D-ribosyl)glycinamide + (6R)-10-formyltetrahydrofolate = N(2)-formyl-N(1)-(5-phospho-beta-D-ribosyl)glycinamide + (6S)-5,6,7,8-tetrahydrofolate + H(+) [RHEA:15053]

Sub-pathway: 5-amino-1-(5-phospho-D-ribosyl)imidazole from N(2)-formyl-N(1)-(5-phospho-D-ribosyl)glycinamide
Step 1 of 2: phosphoribosylformylglycinamidine synthase (EC 6.3.5.3). Genes: purS (F1188_04430, A0A5M6IEB6), purL (F1188_04440, A0A5M6IFU6)
  N(2)-formyl-N(1)-(5-phospho-beta-D-ribosyl)glycinamide + L-glutamine + ATP + H2O = 2-formamido-N(1)-(5-O-phospho-beta-D-ribosyl)acetamidine + L-glutamate + ADP + phosphate + H(+) [RHEA:17129]
Step 1 of 2: phosphoribosylformylglycinamidine synthase (EC 6.3.5.3); glutaminase (EC 3.5.1.2). Genes: purQ (F1188_04435, A0A5M6IEC7)
  N(2)-formyl-N(1)-(5-phospho-beta-D-ribosyl)glycinamide + L-glutamine + ATP + H2O = 2-formamido-N(1)-(5-O-phospho-beta-D-ribosyl)acetamidine + L-glutamate + ADP + phosphate + H(+) [RHEA:17129]
  L-glutamine + H2O = L-glutamate + NH4(+) [RHEA:15889]
Step 2 of 2: phosphoribosylformylglycinamidine cyclo-ligase (EC 6.3.3.1). Genes: purM (F1188_14270, A0A5M6I9Y9)
  2-formamido-N(1)-(5-O-phospho-beta-D-ribosyl)acetamidine + ATP = 5-amino-1-(5-phospho-beta-D-ribosyl)imidazole + ADP + phosphate + H(+) [RHEA:23032]

Sub-pathway: 5-amino-1-(5-phospho-D-ribosyl)imidazole-4-carboxylate from 5-amino-1-(5-phospho-D-ribosyl)imidazole (N5-CAIR route)
Step 1 of 2: 5-(carboxyamino)imidazole ribonucleotide synthase (EC 6.3.4.18). Genes: purK (F1188_02015, A0A5M6IGY1)
  5-amino-1-(5-phospho-beta-D-ribosyl)imidazole + hydrogencarbonate + ATP = 5-carboxyamino-1-(5-phospho-D-ribosyl)imidazole + ADP + phosphate + 2 H(+) [RHEA:19317]
Step 2 of 2: 5-(carboxyamino)imidazole ribonucleotide mutase (EC 5.4.99.18). Genes: purE (F1188_02020, A0A5M6IHB4)
  5-carboxyamino-1-(5-phospho-D-ribosyl)imidazole + H(+) = 5-amino-1-(5-phospho-D-ribosyl)imidazole-4-carboxylate [RHEA:13193]

Sub-pathway: 5-amino-1-(5-phospho-D-ribosyl)imidazole-4-carboxamide from 5-amino-1-(5-phospho-D-ribosyl)imidazole-4-carboxylate
Step 1 of 2: phosphoribosylaminoimidazolesuccinocarboxamide synthase (EC 6.3.2.6). Genes: F1188_14510 (A0A5M6I989), purC (F1188_04425, A0A5M6IEP8)
  5-amino-1-(5-phospho-D-ribosyl)imidazole-4-carboxylate + L-aspartate + ATP = (2S)-2-[5-amino-1-(5-phospho-beta-D-ribosyl)imidazole-4-carboxamido]succinate + ADP + phosphate + 2 H(+) [RHEA:22628]
Step 2 of 2: adenylosuccinate lyase (EC 4.3.2.2). Genes: F1188_18915 (A0A5M6I7W7)
  (2S)-2-[5-amino-1-(5-phospho-beta-D-ribosyl)imidazole-4-carboxamido]succinate = 5-amino-1-(5-phospho-beta-D-ribosyl)imidazole-4-carboxamide + fumarate [RHEA:23920]
  N(6)-(1,2-dicarboxyethyl)-AMP = fumarate + AMP [RHEA:16853]

Sub-pathway: formate from 10-formyl-5,6,7,8-tetrahydrofolate
Step 1 of 1: formyltetrahydrofolate deformylase (EC 3.5.1.10). Genes: purU (F1188_00095, A0A5M6IHF1)
  (6R)-10-formyltetrahydrofolate + H2O = (6S)-5,6,7,8-tetrahydrofolate + formate + H(+) [RHEA:19833]
